3,4-dihydroxybenzoate biosynthesis in Agrobacterium bohemicum

Class: Aromatic compound metabolism. Proteins placed by automatic annotation (unreviewed entries).

Sub-pathway: 3,4-dihydroxybenzoate from 3-dehydroquinate
Step 2 of 2: 3-dehydroshikimate dehydratase (EC 4.2.1.118). Genes: ATO67_09910 (A0A135P115)
  3-dehydroshikimate = 3,4-dihydroxybenzoate + H2O [RHEA:24848]
